Sucrose metabolism in Oceanobacillus profundus

Class: Glycan biosynthesis. Proteins placed by automatic annotation (unreviewed entries).

Other members. Genes: D1B32_00420 (A0A417YN47)
